Organism: Cenchrus purpureus
Source: MapMan bin assignment (PLAZA 5.0)

Genes assigned to this bin (12):
GWHGAORA003046, GWHGAORA003768, GWHGAORA014801, GWHGAORA015537, GWHGAORA028945, GWHGAORA029211, GWHGAORA031979, GWHGAORA038004, GWHGAORA038730, GWHGAORA044460, GWHGAORA057254, GWHGAORA058512

MapMan bin: Vesicle trafficking > post-Golgi trafficking > clathrin coated vesicle (CCV) machinery > CCV accessory factor activities > adaptor protein (ECA1/2)
Identifier: 22.3.1.8.2
Parent bin: Vesicle trafficking > post-Golgi trafficking > clathrin coated vesicle (CCV) machinery > CCV accessory factor activities
